EMBL GEMs Lentibacillus halodurans CGMCC 1 3702: Pentose phosphate pathway
Organism: Lentibacillus halodurans CGMCC 1 3702
9 reactions and 8 genes.
The model file names no subsystems; reactions are grouped by the subsystem or pathway that their identifiers have in BiGG, VMH, KEGG or MetaCyc, so a group may be only a fragment of its pathway.

1. 2-dehydro-3-deoxy-phosphogluconate aldolase, EC 4.1.2.55
   2-Dehydro-3-deoxy-D-gluconate 6-phosphate -> Glyceraldehyde 3-phosphate + Pyruvate  (cytosol)
   Genes: WP_090233988.1

2. Transaldolase, EC 2.2.1.2
   Glyceraldehyde 3-phosphate + Sedoheptulose 7-phosphate <-> D-Erythrose 4-phosphate + D-Fructose 6-phosphate  (cytosol)
   Genes: WP_090239521.1

3. Sedoheptulose 1,7-bisphosphate D-glyceraldehyde-3-phosphate-lyase, EC 4.1.2.13
   Sedoheptulose 1,7-bisphosphate <-> Dihydroxyacetone phosphate + D-Erythrose 4-phosphate  (cytosol)

4. Transketolase, EC 2.2.1.1
   D-Erythrose 4-phosphate + D-Xylulose 5-phosphate <-> D-Fructose 6-phosphate + Glyceraldehyde 3-phosphate  (cytosol)
   Genes: WP_090232824.1

5. Transketolase, EC 2.2.1.1
   Alpha-D-Ribose 5-phosphate + D-Xylulose 5-phosphate <-> Glyceraldehyde 3-phosphate + Sedoheptulose 7-phosphate  (cytosol)
   Genes: WP_090232824.1

6. Glucose 6 phosphate isomerase, EC 5.3.1.9
   D-Glucose 6-phosphate <-> Beta D glucose 6 phosphate  (cytosol)
   Genes: WP_090234855.1

7. Ribose-5-phosphate isomerase, EC 5.3.1.6
   Alpha-D-Ribose 5-phosphate <-> D-Ribulose 5-phosphate  (cytosol)
   Genes: WP_090239560.1 or WP_090240743.1

8. Ribulose 5-phosphate 3-epimerase, EC 5.1.3.1
   D-Ribulose 5-phosphate <-> D-Xylulose 5-phosphate  (cytosol)
   Genes: WP_090238416.1

9. Sedoheptulose-bisphosphatase, EC 3.1.3.37
   H2O + Sedoheptulose 1,7-bisphosphate -> Phosphate + Sedoheptulose 7-phosphate  (cytosol)
   Genes: WP_090239530.1

Genes: WP_090233988.1, WP_090234855.1, WP_090238416.1, WP_090239560.1, WP_090240743.1, WP_090239530.1, WP_090239521.1, WP_090232824.1